Xylene degradation in Entamoeba dispar (strain ATCC PRA-260 / SAW760)
Subsystem of Path2Models BMID000000140639, a genome-scale metabolic model of Entamoeba dispar (strain ATCC PRA-260 / SAW760). It holds 1 reaction and 1 gene.
The model assigns no subsystems; reactions are grouped by the KEGG pathway of their KEGG reaction, so a group may be only a fragment of its pathway. Arrows are two-way because the pipeline did not curate directions.

reaction | equation | compartment | EC | gene rule | PMID
acetaldehyde:NAD+ oxidoreductase (CoA-acetylating) | H(+) + NADH(2-) + acetyl-CoA(4-) <-> CoA + acetaldehyde + NAD(+) | intracellular | 1.2.1.10 | EDI_342050 | -